# Bostr.1460s0057 targets

Organism: Boechera stricta
Source: PlantRegMap
Method: promoter scan with the factor's binding motif, no further support

Genes with the motif in their promoter (156):
Bostr.0556s0026, Bostr.0556s0176, Bostr.0556s0488, Bostr.0556s0561, Bostr.0556s0605, Bostr.0556s0629, Bostr.0556s0741, Bostr.0556s0780, Bostr.0568s0299, Bostr.0697s0014, Bostr.0697s0037, Bostr.0697s0128, Bostr.10180s0004, Bostr.10199s0097, Bostr.10199s0165, Bostr.10273s0140, Bostr.10273s0315, Bostr.10273s0440, Bostr.10689s0075, Bostr.11793s0028, Bostr.11903s0005, Bostr.12302s0114, Bostr.12645s0034, Bostr.12659s0238, Bostr.13083s0003,
Bostr.13129s0089, Bostr.13129s0103, Bostr.13129s0467, Bostr.13158s0298, Bostr.13671s0013, Bostr.13671s0075, Bostr.13671s0154, Bostr.13671s0175, Bostr.14419s0063, Bostr.1460s0042, Bostr.1460s0127, Bostr.15697s0061, Bostr.15697s0111, Bostr.15697s0159, Bostr.15697s0208, Bostr.15697s0338, Bostr.15774s0007, Bostr.15774s0010, Bostr.15774s0213, Bostr.15774s0276, Bostr.18351s0032, Bostr.18351s0146, Bostr.18351s0241, Bostr.18473s0055, Bostr.18473s0389,
Bostr.19424s0082, Bostr.19424s0101, Bostr.19424s0105, Bostr.19424s0308, Bostr.19424s0333, Bostr.19424s0392, Bostr.19424s0393, Bostr.19424s0594, Bostr.19424s0869, Bostr.19424s0954, Bostr.19424s1072, Bostr.19427s0028, Bostr.20129s0289, Bostr.20129s0290, Bostr.2021s0076, Bostr.20903s0175, Bostr.21942s0003, Bostr.22252s0131, Bostr.22252s0238, Bostr.22539s0002, Bostr.23794s0034, Bostr.23794s0254, Bostr.23794s0445, Bostr.23794s0673, Bostr.23794s0870,
Bostr.25219s0319, Bostr.25219s0442, Bostr.25463s0017, Bostr.25463s0262, Bostr.25463s0272, Bostr.25463s0306, Bostr.25463s0369, Bostr.25494s0022, Bostr.25542s0042, Bostr.25542s0052, Bostr.25542s0106, Bostr.2570s0112, Bostr.2570s0310, Bostr.2570s0315, Bostr.25993s0110, Bostr.25993s0362, Bostr.25993s0570, Bostr.26028s0002, Bostr.2618s0011, Bostr.26326s0119, Bostr.26527s0341, Bostr.26527s0433, Bostr.26527s0473, Bostr.26527s0474, Bostr.26675s0283,
Bostr.26833s0185, Bostr.26833s0372, Bostr.26833s0448, Bostr.26833s0661, Bostr.26833s0723, Bostr.26959s0057, Bostr.26959s0089, Bostr.26959s0187, Bostr.26959s0237, Bostr.27895s0077, Bostr.27991s0042, Bostr.28625s0054, Bostr.28625s0070, Bostr.28625s0321, Bostr.28794s0006, Bostr.2902s0268, Bostr.29044s0113, Bostr.29223s0151, Bostr.29223s0154, Bostr.29827s0105, Bostr.29827s0198, Bostr.29827s0265, Bostr.29827s0290, Bostr.2983s0072, Bostr.30057s0003,
Bostr.30057s0083, Bostr.30275s0058, Bostr.30275s0281, Bostr.30275s0449, Bostr.3148s0067, Bostr.3288s0033, Bostr.3288s0133, Bostr.3288s0178, Bostr.4824s0040, Bostr.5022s0022, Bostr.5325s0004, Bostr.5325s0015, Bostr.5325s0081, Bostr.6251s0080, Bostr.7128s0166, Bostr.7128s0461, Bostr.7200s0015, Bostr.7200s0087, Bostr.7305s0030, Bostr.7365s0015, Bostr.7867s0096, Bostr.7867s0274, Bostr.7867s0278, Bostr.7867s1021, Bostr.7867s1090,
Bostr.7867s1589, Bostr.7867s1592, Bostr.7867s1632, Bostr.7903s0074, Bostr.8169s0007, Bostr.8169s0032
